Tetrahydrobiopterin biosynthesis in Muntiacus muntjak

Class: Cofactor biosynthesis. Proteins placed by automatic annotation (unreviewed entries).

Sub-pathway: tetrahydrobiopterin from 7,8-dihydroneopterin triphosphate
Step 1 of 3: 6-pyruvoyltetrahydropterin synthase (EC 4.2.3.12). Genes: FD754_019178 (A0A5N3UZF2), FD754_000732 (A0A5N3W8C2)
  7,8-dihydroneopterin 3'-triphosphate = 6-pyruvoyl-5,6,7,8-tetrahydropterin + triphosphate + H(+) [RHEA:22048]

Not placed at a step:
Other members. Genes: FD754_018547 (A0A5N3UZ28), FD754_012908 (A0A5N3VFN5)
